Organism: Rattus norvegicus (translated from human by orthology)
Evidence: text mining, prediction, high-throughput screens or automatic expansion of pathway diagrams; not curated as such by hand

Text-mined or predicted regulation:
Transcription factors without a cited paper, each regulates transcription of [this gene product]: A0A8I5ZMQ8, Egr1, Fos, Foxa1, Tfap2c, Zfp263 [PAZAR, DoRothEA confidence D]; Rad21 [ENCODE-proximal]

Target: Sec14l5
Identifier: D4A8B0